One subsystem of EMBL GEMs Meiothermus rufus DSM 22234, a genome-scale metabolic model of Meiothermus rufus DSM 22234: 50 reactions and 24 genes.
The model file names no subsystems; reactions are grouped by the subsystem or pathway that their identifiers have in BiGG, VMH, KEGG or MetaCyc, so a group may be only a fragment of its pathway.

1. Acyl-CoA dehydrogenase (butanoyl-CoA), EC 1.3.99.3
   Butanoyl-CoA + FAD ⇌ Crotonoyl-CoA + FADH2  (cytosol)
   Genes: WP_027881371.1 or WP_027882060.1 or WP_027883005.1

2. 3-hydroxyacyl-CoA dehydratase (3-hydroxybutanoyl-CoA), EC 4.2.1.55
   (S)-3-Hydroxybutanoyl-CoA ⇌ Crotonoyl-CoA + H2O  (cytosol)
   Genes: WP_027881477.1 or WP_027882583.1 or WP_027882815.1 or WP_027882816.1 or WP_051195654.1

3. Acyl-CoA dehydrogenase (hexanoyl-CoA), EC 1.3.99.3
   FAD + Hexanoyl-CoA (n-C6:0CoA) ⇌ FADH2 + Trans-Hex-2-enoyl-CoA  (cytosol)
   Genes: WP_027881371.1 or WP_027882060.1 or WP_027883005.1

4. 3-hydroxyacyl-CoA dehydratase (3-hydroxyhexanoyl-CoA), EC 4.2.1.74
   (S)-3-Hydroxyhexanoyl-CoA ⇌ H2O + Trans-Hex-2-enoyl-CoA  (cytosol)
   Genes: WP_027881477.1 or WP_027882583.1 or WP_027882815.1 or WP_027882816.1 or WP_051195654.1

5. Acyl-CoA dehydrogenase (octanoyl-CoA), EC 1.3.99.3
   FAD + Octanoyl-CoA (n-C8:0CoA) ⇌ FADH2 + Trans-Oct-2-enoyl-CoA  (cytosol)
   Genes: WP_027881371.1 or WP_027883005.1

6. 3-hydroxyacyl-CoA dehydratase (3-hydroxyoctanoyl-CoA), EC 4.2.1.74
   (S)-3-Hydroxyoctanoyl-CoA ⇌ H2O + Trans-Oct-2-enoyl-CoA  (cytosol)
   Genes: WP_027881477.1 or WP_027882583.1 or WP_027882815.1 or WP_027882816.1 or WP_051195654.1

7. Acyl-CoA dehydrogenase (dodecanoyl-CoA), EC 1.3.99.3
   Dodecanoyl-CoA (n-C12:0CoA) + FAD → Trans-Dodec-2-enoyl-CoA + FADH2  (cytosol)
   Genes: WP_027881371.1 or WP_027883005.1

8. 3-hydroxyacyl-CoA dehydratase (3-hydroxydodecanoyl-CoA), EC 4.2.1.74
   (S)-3-Hydroxydodecanoyl-CoA ⇌ Trans-Dodec-2-enoyl-CoA + H2O  (cytosol)
   Genes: WP_027881477.1 or WP_027882583.1 or WP_027882815.1 or WP_027882816.1 or WP_051195654.1

9. Acyl-CoA dehydrogenase (tetradecanoyl-CoA), EC 1.3.99.3
   FAD + Tetradecanoyl-CoA (n-C14:0CoA) ⇌ FADH2 + Trans-Tetradec-2-enoyl-CoA  (cytosol)
   Genes: WP_027881371.1 or WP_027883005.1

10. 3-cis-2-trans-enoyl-CoA isomerase, EC 5.3.3.8
   Tetradecenoyl-CoA (n-C14:1CoA) ⇌ Trans-Tetradec-2-enoyl-CoA  (cytosol)
   Genes: WP_027881477.1 or WP_027881812.1 or WP_027882583.1 or WP_027882816.1 or WP_051195654.1

11. 3-hydroxyacyl-CoA dehydratase (3-hydroxytetradecanoyl-CoA), EC 4.2.1.74
   (S)-3-Hydroxytetradecanoyl-CoA ⇌ H2O + Trans-Tetradec-2-enoyl-CoA  (cytosol)
   Genes: WP_027881477.1 or WP_027882583.1 or WP_027882815.1 or WP_027882816.1 or WP_051195654.1

12. Acyl-CoA dehydrogenase (octadecanoyl-CoA)
   FAD + Stearoyl-CoA (n-C18:0CoA) ⇌ FADH2 + Trans-Octadec-2-enoyl-CoA  (cytosol)
   Genes: WP_027881371.1 or WP_027883005.1

13. 3-cis-2-trans-enoyl-CoA isomerase, EC 5.3.3.8
   Octadecenoyl-CoA (n-C18:1CoA) ⇌ Trans-Octadec-2-enoyl-CoA  (cytosol)
   Genes: WP_027881477.1 or WP_027881812.1 or WP_027882583.1 or WP_027882816.1 or WP_051195654.1

14. 3-hydroxyacyl-CoA dehydratase (3-hydroxyoctadecanoyl-CoA), EC 4.2.1.134
   (S)-3-Hydroxyoctadecanoyl-CoA ⇌ H2O + Trans-Octadec-2-enoyl-CoA  (cytosol)
   Genes: WP_027881477.1 or WP_027882583.1 or WP_027882816.1 or WP_051195654.1

15. 3-cis-2-trans-enoyl-CoA isomerase, EC 5.3.3.8
   Hexadecenoyl-CoA (n-C16:1CoA) ⇌ Trans-Hexadec-2-enoyl-CoA  (cytosol)
   Genes: WP_027881477.1 or WP_027881812.1 or WP_027882583.1 or WP_027882816.1 or WP_051195654.1

16. Acyl-CoA dehydrogenase (hexadecanoyl-CoA), EC 1.3.99.3
   FAD + Palmitoyl-CoA (n-C16:0CoA) ⇌ FADH2 + Trans-Hexadec-2-enoyl-CoA  (cytosol)
   Genes: WP_027881371.1 or WP_027883005.1

17. 3-hydroxyacyl-CoA dehydratase (3-hydroxyhexadecanoyl-CoA), EC 4.2.1.74
   (S)-3-Hydroxyhexadecanoyl-CoA ⇌ H2O + Trans-Hexadec-2-enoyl-CoA  (cytosol)
   Genes: WP_027881477.1 or WP_027882583.1 or WP_027882815.1 or WP_027882816.1 or WP_051195654.1

18. Acetyl-CoA C-acetyltransferase, EC 2.3.1.9
   2 Acetyl-CoA ⇌ Acetoacetyl-CoA + CoA  (cytosol)
   Genes: WP_027881292.1 or WP_027881652.1 or WP_027882014.1

19. 3-hydroxyacyl-CoA dehydrogenase (acetoacetyl-CoA), EC 1.1.1.35
   Acetoacetyl-CoA + H+ + NADH ⇌ (S)-3-Hydroxybutanoyl-CoA + NAD+  (cytosol)
   Genes: WP_027881312.1

20. 3-hydroxyacyl-CoA dehydrogenase (acetoacetyl-CoA), EC 1.1.1.35
   (S)-3-Hydroxybutanoyl-CoA + NAD+ → Acetoacetyl-CoA + H+ + NADH  (cytosol)
   Genes: WP_027881812.1

21. Acetyl-CoA C-acyltransferase (butanoyl-CoA) (r), EC 2.3.1.9
   Acetyl-CoA + Butanoyl-CoA ⇌ 3-Oxohexanoyl-CoA + CoA  (cytosol)
   Genes: WP_027881292.1

22. 3-hydroxyacyl-CoA dehydrogenase (3-oxohexanoyl-CoA), EC 1.1.1.35
   3-Oxohexanoyl-CoA + H+ + NADH ⇌ (S)-3-Hydroxyhexanoyl-CoA + NAD+  (cytosol)
   Genes: WP_027881294.1 or WP_027881312.1

23. 3-hydroxyacyl-CoA dehydrogenase (3-oxohexanoyl-CoA), EC 1.1.1.35
   (S)-3-Hydroxyhexanoyl-CoA + NAD+ → 3-Oxohexanoyl-CoA + H+ + NADH  (cytosol)
   Genes: WP_027881812.1

24. Acetyl-CoA C-acyltransferase (hexanoyl-CoA) (r), EC 2.3.1.9
   Acetyl-CoA + Hexanoyl-CoA (n-C6:0CoA) ⇌ 3-Oxooctanoyl-CoA + CoA  (cytosol)
   Genes: WP_027881292.1

25. 3-hydroxyacyl-CoA dehydrogenase (3-oxooctanoyl-CoA), EC 1.1.1.35
   3-Oxooctanoyl-CoA + H+ + NADH ⇌ (S)-3-Hydroxyoctanoyl-CoA + NAD+  (cytosol)
   Genes: WP_027881294.1 or WP_027881312.1

26. 3-hydroxyacyl-CoA dehydrogenase (3-oxooctanoyl-CoA), EC 1.1.1.35
   (S)-3-Hydroxyoctanoyl-CoA + NAD+ → 3-Oxooctanoyl-CoA + H+ + NADH  (cytosol)
   Genes: WP_027881812.1

27. Acetyl-CoA C-acyltransferase (octanoyl-CoA) (r), EC 2.3.1.9
   Acetyl-CoA + Octanoyl-CoA (n-C8:0CoA) ⇌ 3-Oxodecanoyl-CoA + CoA  (cytosol)
   Genes: WP_027881292.1

28. 3-hydroxyacyl-CoA dehydrogenase (3-oxodecanoyl-CoA), EC 1.1.1.35
   3-Oxodecanoyl-CoA + H+ + NADH ⇌ (S)-3-Hydroxydecanoyl-CoA + NAD+  (cytosol)
   Genes: WP_027881294.1 or WP_027881312.1

29. 3-hydroxyacyl-CoA dehydratase (3-hydroxydecanoyl-CoA), EC 4.2.1.74
   (S)-3-Hydroxydecanoyl-CoA ⇌ Trans-Dec-2-enoyl-CoA + H2O  (cytosol)
   Genes: WP_027881477.1 or WP_027882583.1 or WP_027882815.1 or WP_027882816.1 or WP_051195654.1

30. Acyl-CoA dehydrogenase (decanoyl-CoA), EC 1.3.99.3
   Decanoyl-CoA (n-C10:0CoA) + FAD ⇌ Trans-Dec-2-enoyl-CoA + FADH2  (cytosol)
   Genes: WP_027881371.1 or WP_027883005.1

31. 3-hydroxyacyl-CoA dehydrogenase (3-oxodecanoyl-CoA), EC 1.1.1.35
   (S)-3-Hydroxydecanoyl-CoA + NAD+ → 3-Oxodecanoyl-CoA + H+ + NADH  (cytosol)
   Genes: WP_027881812.1

32. Acetyl-CoA C-acyltransferase (decanoyl-CoA) (r), EC 2.3.1.9
   3-Oxododecanoyl-CoA + CoA → Acetyl-CoA + Decanoyl-CoA (n-C10:0CoA)  (cytosol)
   Genes: WP_027881292.1

33. Acetyl-CoA C-acyltransferase (dodecanoyl-CoA) (r), EC 2.3.1.9
   Acetyl-CoA + Dodecanoyl-CoA (n-C12:0CoA) ⇌ 3-Oxotetradecanoyl-CoA + CoA  (cytosol)
   Genes: WP_027881292.1

34. 3-hydroxyacyl-CoA dehydrogenase (3-oxotetradecanoyl-CoA), EC 1.1.1.35
   3-Oxotetradecanoyl-CoA + H+ + NADH ⇌ (S)-3-Hydroxytetradecanoyl-CoA + NAD+  (cytosol)
   Genes: WP_027881294.1 or WP_027881312.1

35. 3-hydroxyacyl-CoA dehydrogenase (3-oxotetradecanoyl-CoA), EC 1.1.1.35
   (S)-3-Hydroxytetradecanoyl-CoA + NAD+ → 3-Oxotetradecanoyl-CoA + H+ + NADH  (cytosol)
   Genes: WP_027881812.1

36. Acetyl-CoA C-acyltransferase (tetradecanoyl-CoA) (r), EC 2.3.1.9
   Acetyl-CoA + Tetradecanoyl-CoA (n-C14:0CoA) ⇌ 3-Oxohexadecanoyl-CoA + CoA  (cytosol)
   Genes: WP_027881292.1

37. 3-hydroxyacyl-CoA dehydrogenase (3-oxohexadecanoyl-CoA), EC 1.1.1.35
   3-Oxohexadecanoyl-CoA + H+ + NADH ⇌ (S)-3-Hydroxyhexadecanoyl-CoA + NAD+  (cytosol)
   Genes: WP_027881294.1 or WP_027881312.1

38. 3-hydroxyacyl-CoA dehydrogenase (3-oxohexadecanoyl-CoA), EC 1.1.1.35
   (S)-3-Hydroxyhexadecanoyl-CoA + NAD+ → 3-Oxohexadecanoyl-CoA + H+ + NADH  (cytosol)
   Genes: WP_027881812.1

39. Acetyl-CoA acyltransferase (hexadecanoyl-CoA), (r)
   3-Oxooctadecanoyl-CoA + CoA ⇌ Acetyl-CoA + Palmitoyl-CoA (n-C16:0CoA)  (cytosol)

40. Acetyl-CoA carboxylase, EC 6.4.1.2
   Acetyl-CoA + ATP + Bicarbonate → ADP + H+ + Malonyl-CoA + Phosphate  (cytosol)
   Genes: WP_027881981.1 and WP_027881982.1 and WP_027882411.1 and WP_027882412.1

41. Malonyl-CoA-ACP transacylase, EC 2.3.1.86
   Acyl carrier protein + Malonyl-CoA ⇌ CoA + Malonyl-[acyl-carrier protein]  (cytosol)
   Genes: WP_027882503.1 or (WP_027882503.1 and WP_027882505.1)

42. Beta-ketoacyl-ACP synthase, EC 2.3.1.86
   Acetyl-ACP + H+ + Malonyl-[acyl-carrier protein] → Acyl carrier protein + Acetoacetyl-ACP + CO2  (cytosol)
   Genes: WP_027881714.1 or WP_027881976.1 or WP_027882502.1

43. Acetyl-CoA ACP transacylase, EC 2.3.1.86
   Acyl carrier protein + Acetyl-CoA ⇌ Acetyl-ACP + CoA  (cytosol)
   Genes: WP_027881976.1 or WP_027882502.1

44. Beta-ketoacyl-ACP synthase (2), EC 2.3.1.180
   Acetyl-CoA + H+ + Malonyl-[acyl-carrier protein] → Acetoacetyl-ACP + CO2 + CoA  (cytosol)
   Genes: WP_027881976.1 or WP_027882502.1

45. 3-hydroxy-myristoyl-ACP synthesis
   Dodecanoyl-ACP (n-C12:0ACP) + 2 H+ + Malonyl-[acyl-carrier protein] + NADPH → (R)-3-Hydroxytetradecanoyl-[acyl-carrier protein] + Acyl carrier protein + CO2 + NADP+  (cytosol)
   Genes: WP_027881976.1 and WP_027882504.1

46. Malonyl-ACP decarboxylase, EC 4.1.1.87
   H+ + Malonyl-[acyl-carrier protein] → Acetyl-ACP + CO2  (cytosol)
   Genes: WP_027881976.1 or WP_027882502.1

47. 3-hydroxyacyl-CoA dehydrogenase (3-oxododecanoyl-CoA), EC 1.1.1.35
   3-Oxododecanoyl-CoA + H+ + NADH ⇌ (S)-3-Hydroxydodecanoyl-CoA + NAD+  (cytosol)
   Genes: WP_027881294.1 or WP_027881312.1

48. 3-hydroxyacyl-CoA dehydrogenase (3-oxododecanoyl-CoA), EC 1.1.1.35
   (S)-3-Hydroxydodecanoyl-CoA + NAD+ → 3-Oxododecanoyl-CoA + H+ + NADH  (cytosol)
   Genes: WP_027881812.1

49. 3-hydroxyacyl-CoA dehydrogenase (3-oxooctadecanoyl-CoA), peroxisomal, EC 1.1.1.35
   3-Oxooctadecanoyl-CoA + H+ + NADH ⇌ (S)-3-Hydroxyoctadecanoyl-CoA + NAD+  (cytosol)
   Genes: WP_027881312.1

50. 3-hydroxyacyl-CoA dehydrogenase (3-oxooctadecanoyl-CoA), EC 1.1.1.35
   (S)-3-Hydroxyoctadecanoyl-CoA + NAD+ → 3-Oxooctadecanoyl-CoA + H+ + NADH  (cytosol)
   Genes: WP_027881812.1

Genes: WP_027881292.1, WP_027881652.1, WP_027882014.1, WP_027881981.1, WP_027881982.1, WP_027882411.1, WP_027882412.1, WP_027881371.1, WP_027882060.1, WP_027883005.1, WP_027881976.1, WP_027882502.1, WP_027881477.1, WP_027881812.1, WP_027882583.1, WP_027882816.1, WP_051195654.1, WP_027882815.1, WP_027881312.1, WP_027881294.1, WP_027881714.1, WP_027882504.1, WP_027882503.1, WP_027882505.1

Subsystem: Membrane Lipid Metabolism